Isoleucine biosynthesis from threonine

Organism: Arabidopsis halleri
Source: Plant Reactome R-AHA-1119460; GO: L-isoleucine biosynthetic process (GO:1901705)

Inferred computationally, by protein orthology, from the curated rice pathway; names of forms and residue numbers follow that pathway's proteins.

Parent pathway: Amino acid biosynthesis

Steps in order:

Step 1. threonine ammonia-lyase
Equation: L-Thr => 2OBUTA + NH3
Takes place in: cytosol
Catalyst: g06049, threonine deaminase activity (EC 4.3.1.19)
Where:
  L-Thr = L-threonine zwitterion
  2OBUTA = 2-oxobutanoate
Followed by: step 2

Step 2. acetolactate synthase
Equation: 2OBUTA + PYR => 2-aceto-2-hydroxy-butyrate + CO2
Takes place in: cytosol
Catalyst: acetolactate synthase, acetolactate synthase activity (EC 2.2.1.6)
Where:
  PYR = pyruvate
  2-aceto-2-hydroxy-butyrate = (S)-2-acetyl-2-hydroxybutanoic acid
  acetolactate synthase = any of g00147, Homologues of ACT domain containing protein (LOC_OS02G39570.1), Homologues of Indole-3-pyruvic acid decarboxylase (LOC_OS07G49250.1), g10549, Homologues of tartronate-semialdehyde synthase
  Homologues of ACT domain containing protein (LOC_OS02G39570.1) = any of g00147, g07932
  Homologues of Indole-3-pyruvic acid decarboxylase (LOC_OS07G49250.1) = any of g09342, g28624, g00648
  Homologues of tartronate-semialdehyde synthase = any of g09342, g28624, g00648
Followed by: step 3

Step 3. ketol-acid reductoisomerase
Equation: 2-aceto-2-hydroxy-butyrate + NADPH + H+ => 2,3-dihydroxy-3-methylvalerate + NADP+
Takes place in: cytosol
Catalyst: g16528, ketol-acid reductoisomerase activity (EC 1.1.1.86)
Where:
  2,3-dihydroxy-3-methylvalerate = (2R,3R)-2,3-dihydroxy-3-methylpentanoic acid
Followed by: step 4

Step 4. dihydroxy-acid dehydratase
Equation: 2,3-dihydroxy-3-methylvalerate => 2-keto-3-methyl-valerate + H2O
Takes place in: cytosol
Catalyst: g20016, dihydroxy-acid dehydratase activity (EC 4.2.1.9)
Where:
  2-keto-3-methyl-valerate = (S)-3-methyl-2-oxovaleric acid
Followed by: step 5

Step 5. branched-chain amino acid aminotransferase
Equation: 2-keto-3-methyl-valerate + L-Glu => L-Ile + 2OG
Takes place in: cytosol
Catalyst: Homologues of cytokinin-O-glucosyltransferase 2 (LOC_OS04G25800.1), branched-chain-amino-acid:2-oxoglutarate transaminase activity (EC 2.6.1.42)
Where:
  L-Glu = L-glutamate(1-)
  L-Ile = L-isoleucine zwitterion
  2OG = 2-oxoglutarate(2-)
  Homologues of cytokinin-O-glucosyltransferase 2 (LOC_OS04G25800.1) = any of g22289, g07372

Members (11): g00147, g00648, g06049, g07372, g07932, g09342, g10549, g16528, g20016, g22289, g28624